Glycogen biosynthesis in Rhodovulum euryhalinum

Class: Glycan biosynthesis. Proteins placed by automatic annotation (unreviewed entries).

Member: glucose-1-phosphate adenylyltransferase (EC 2.7.7.27). Genes: glgC (EV655_10728, A0A4R2KKH8)
  alpha-D-glucose 1-phosphate + ATP + H(+) = ADP-alpha-D-glucose + diphosphate [RHEA:12120]
Member: starch synthase (EC 2.4.1.21). Genes: glgA (EV655_10727, A0A4R2KWQ7)
  [(1->4)-alpha-D-glucosyl](n) + ADP-alpha-D-glucose = [(1->4)-alpha-D-glucosyl](n+1) + ADP + H(+) [RHEA:18189]
Other members. Genes: glgB (EV655_10729, A0A4R2KFW2)
